Coenzyme F420 biosynthesis in Halococcus hamelinensis 100A6

Class: Cofactor biosynthesis. Proteins placed by automatic annotation (unreviewed entries).

Member: 2-phospho-L-lactate guanylyltransferase (EC 2.7.7.68). Genes: cofC (C447_04091, M0M8E4)
  (2S)-2-phospholactate + GTP + H(+) = (2S)-lactyl-2-diphospho-5'-guanosine + diphosphate [RHEA:63424]
Member: 2-phospho-L-lactate transferase (EC 2.7.8.28). Genes: cofD (C447_07568, M0LZM7)
  (2S)-lactyl-2-diphospho-5'-guanosine + 7,8-didemethyl-8-hydroxy-5-deazariboflavin = oxidized coenzyme F420-0 + GMP + H(+) [RHEA:63444]
